Pathway: Mismatch repair - Methylibium sp. Pch-M
KEGG pathway metp03430
Organism: Methylibium sp. Pch-M (Prokaryotes > Bacteria > Betaproteobacteria > Methylibium)
Derived from the reference map by orthology, which does not show that the pathway is active here.
Only part of this genome's gene assignments is listed here.
Class: Genetic Information Processing > Replication and repair

Genes:
* C1M51_01425: exodeoxyribonuclease I [K01141; EC 3.1.11.1]
* ligA (C1M51_18500): DNA ligase [K01972; EC 6.5.1.2]
* C1M51_16395: DNA polymerase III subunit alpha [K02337; EC 2.7.7.7]
* C1M51_08970: DNA polymerase III subunit beta [K02338; EC 2.7.7.7]
* C1M51_17930: DNA polymerase III subunit chi [K02339; EC 2.7.7.7]
* C1M51_10265: DNA polymerase III subunit delta [K02340; EC 2.7.7.7]
* holB (C1M51_18330): DNA polymerase III subunit delta' [K02341; EC 2.7.7.7]
* C1M51_06565: DNA polymerase III subunit epsilon [K02342; EC 2.7.7.7]
* C1M51_09450: DNA polymerase III subunit epsilon [K02342; EC 2.7.7.7]
* C1M51_16370: DNA polymerase III subunit epsilon [K02342; EC 2.7.7.7]
* dnaX (C1M51_16250): DNA polymerase III subunit gamma/tau [K02343; EC 2.7.7.7]
* mutS (C1M51_03960): DNA mismatch repair protein MutS [K03555]
* mutL (C1M51_17470): DNA mismatch repair protein MutL [K03572]
* xseA (C1M51_15990): exodeoxyribonuclease VII large subunit [K03601; EC 3.1.11.6]
* C1M51_14975: exodeoxyribonuclease VII small subunit [K03602; EC 3.1.11.6]
* C1M51_02445: DNA helicase II [K03657; EC 5.6.2.4]
* C1M51_18425: SAM-dependent methyltransferase [K06223; EC 2.1.1.72]
* recJ (C1M51_03290): single-stranded-DNA-specific exonuclease [K07462; EC 3.1.-.-]
